DNA replication in Pelobium manganitolerans

Class: Genetic information processing. Proteins placed by automatic annotation (unreviewed entries).

Member: ribonucleoside-diphosphate reductase (EC 1.17.4.1). Genes: BCY91_15245 (A0A419S9I6)
  a 2'-deoxyribonucleoside 5'-diphosphate + [thioredoxin]-disulfide + H2O = a ribonucleoside 5'-diphosphate + [thioredoxin]-dithiol [RHEA:23252]
Other members. Genes: BCY91_15250 (A0A419S9M3), BCY91_12860 (A0A419SAK5)
